Exchange and demand reactions in Sediminibacillus albus CGMCC 1 6502
Subsystem of EMBL GEMs Sediminibacillus albus CGMCC 1 6502, a genome-scale metabolic model of Sediminibacillus albus CGMCC 1 6502. It holds 176 reactions.

Boundary reactions, extracellular space, both ways: D-Glucose; H2O; 2',3'-Cyclic AMP; 2',3'-Cyclic CMP; 2',3'-Cyclic GMP; H+; 2 Hydroxymethyl phenol; 2-Phosphoglycolate; L-Leucine; 3'-AMP; 3'-cmp; 3'-GMP; 3-Methylbutanoic acid; 3'-UMP; 4-Hydroxybenzaldehyde; 4-Hydroxybenzoate; L-Alanine; Chloride; 5-Methylthio-D-ribose; L-Arabinose; L Arabinitol; 4-Aminobutanoate; Acetoacetate; Acetaldehyde; Acetate; Choline; Phosphate; Riboflavin; R Acetoin; Adenosine; Ammonium; L-Malate; D-Alanyl-D-alanine; L-Cysteine; D-Alanine; L-Glutamine; Glycine; L-Serine; L-Threonine; L-Arginine; Cys-Gly; Maltose; Amylose (n=300 repeat units, alpha-1,4-glc); D Arabinose; Fe3+; Arbutin; L-Lysine; L-Aspartate; L-Phenylalanine; Potassium; L-Proline; Beta-Alanine; Cellobiose; Methanol; Alpha Methyl D glucoside; Beta Methylglucoside; Butanesulfonate; Butyrate (n-C4:0); Benzyl alcohol; Benzoate; Calcium; 1,5-Diaminopentane; Choline sulfate; Magnesium; Mn2+; Co2+; Zinc; Succinate; Formate; Oxalate; CO2; L-Carnitine; Cu2+; Cu+; O2; L-Glutamate; Cytidine; Deoxyadenosine; Deoxycytidine; 2-Dehydro-3-deoxy-D-gluconate; Deoxyribose; D-Serine; Deoxyuridine; D-Galacturonate; Ethanolamine; Ethanesulfonate; Ethanol; H2; Fe2+; Folate; D-Fructose; Fumarate; D-Galactose; D-Galactonate; Reduced glutathione; D Gluconate; D-Glucuronate; Glycerol 3-phosphate; D-Glyceraldehyde; Glycine betaine; Glycogen (n=1500 repeat units) (glc alpha 1,4/6 glc); Glycerol; Oxidized glutathione; Hydrogen peroxide; Guanine; Hydrogen sulfide; Protoheme; Hexanesulfonate; L-Histidine; 4-Hydroxyphenylacetate; Hydroquinone; Hypoxanthine; Hexanoate (n-C6:0); Taurine; L-Isoleucine; Myo-Inositol; Isethionate; Alpha L Arabinan; Lactose; L-Lactate; Maltoheptaose; D-Mannose; Two linked disacharide pentapeptide murein units (uncrosslinked, middle of chain); Two disacharide linked murein units, pentapeptide crosslinked tetrapeptide (A2pm->D-ala) (middle of chain); Two disacharide linked murein units, pentapeptide corsslinked tripeptide (A2pm->A2pm) (middle of chain); Three linked disacharide pentapeptide murein units (uncrosslinked, middle of chain); Three disacharide linked murein units (pentapeptide crosslinked tetrapeptide (A2pm->D-ala) tetrapeptide corsslinked tetrapeptide (A2pm->D-ala)) (middle of chain); Two disacharide linked murein units, tetrapeptide corsslinked tetrapeptide (A2pm->D-ala) (middle of chain); Three disacharide linked murein units (tetrapeptide crosslinked tetrapeptide (A2pm->D-ala) & tetrapeptide corsslinked tetrapeptide (A2pm->D-ala)) (middle of chain); Two linked disacharide pentapeptide and tetrapeptide murein units (uncrosslinked, middle of chain); Two linked disacharide tetrapeptide murein units (uncrosslinked, middle of chain); Two linked disacharide tetrapeptide and tripeptide murein units (uncrosslinked, middle of chain); Two linked disacharide pentapeptide and tripeptide murein units (uncrosslinked, middle of chain); L-Methionine; L Methionine S oxide; D-Mannitol; Undecaprenyl-diphospho-N-acetylmuramoyl-(N-acetylglucosamine)-L-ala-D-glu-meso-2,6-diaminopimeloyl-D-ala-D-ala; Undecaprenyl diphosphate; Methanesulfonate; Nitrite; Nitrate; Uridine; Phenylacetic acid; Phthiocerol dimycocerosate A (Mtb); (R)-Pantothenate; Propionate (n-C3:0); Putrescine; Pyruvate; Sulfate; Urate.

Boundary reactions, extracellular space, both ways: L-Tryptophan; L-Tyrosine; L-Valine; Raffinose; Spermidine; Urea; D-Ribose; L-Rhamnose; Salicin; D-Sorbitol; Sulfur; Sulfoacetate; Thiamin; Thymidine; Toluene; Undecaprenyl phosphate; Uracil; Xanthine; Xylan (12 backbone units, 3 glcur side chain); Xylan (4 backbone units, 1 glcur side chain); Xylan (8 backbone units, 2 glcur side chain); D-Xylose; L-Xylulose.

Boundary reactions, cytosol, leaves the system: 5'-deoxyribose; 4-hydroxy-5-methyl-3(2H)-furanone; Lipoate (protein bound).